Purine metabolism in Staphylothermus marinus F1
Subsystem of KBase model GCF_000015945.1, a genome-scale metabolic model of Staphylothermus marinus F1. It holds 37 reactions and 18 genes.
The model file names no subsystems; reactions are grouped by the subsystem or pathway that their identifiers have in BiGG, VMH, KEGG or MetaCyc, so a group may be only a fragment of its pathway.

1. inosine:phosphate alpha-D-ribosyltransferase, EC 2.4.2.1, 2.4.2.15
   Phosphate + Inosine ⇌ HYXN + Ribose 1-phosphate  (cytosol)
   Genes: SMAR_RS02615

2. hypoxanthine:NAD+ oxidoreductase, EC 1.17.1.4
   H2O + NAD + HYXN ⇌ NADH + H+ + XAN  (cytosol)
   Genes: SMAR_RS01800 or SMAR_RS01790 or SMAR_RS01795

3. xanthine:NAD+ oxidoreductase, EC 1.1.1.204, 1.17.1.4
   H2O + NAD + XAN ⇌ NADH + H+ + Urate  (cytosol)
   Genes: SMAR_RS01795 and SMAR_RS01790 and SMAR_RS01800

4. XMP:pyrophosphate phosphoribosyltransferase, EC 2.4.2.22, 2.4.2.8
   PRPP + XAN → PPi + H+ + XMP  (cytosol)
   Genes: SMAR_RS03070 and SMAR_RS03845

5. Xanthosine:orthophosphate ribosyltransferase, EC 2.4.2.-, 2.4.2.1
   Phosphate + Xanthosine ⇌ XAN + Ribose 1-phosphate  (cytosol)
   Genes: SMAR_RS02615

6. guanosine:phosphate alpha-D-ribosyltransferase, EC 2.4.2.1, 2.4.2.15
   Phosphate + Guanosine ⇌ Guanine + Ribose 1-phosphate  (cytosol)
   Genes: SMAR_RS02615

7. GMP:diphosphate 5-phospho-alpha-D-ribosyltransferase, EC 2.4.2.22, 2.4.2.7, 2.4.2.8
   PRPP + Guanine → PPi + H+ + GMP  (cytosol)
   Genes: SMAR_RS03070 and SMAR_RS03845

8. ATP:guanosine 5'-phosphotransferase, EC 2.7.1.73
   ATP + Guanosine ⇌ ADP + H+ + GMP  (cytosol)
   Genes: SMAR_RS00035

9. Deoxyguanosine:orthophosphate ribosyltransferase, EC 2.4.2.1, 2.4.2.4
   Phosphate + Deoxyguanosine ⇌ Guanine + deoxyribose-1-phosphate  (cytosol)
   Genes: SMAR_RS02615

10. Deoxyadenosine:orthophosphate ribosyltransferase, EC 2.4.2.1
   Phosphate + Deoxyadenosine ⇌ Adenine + deoxyribose-1-phosphate  (cytosol)
   Genes: SMAR_RS02615

11. Adenine aminohydrolase, EC 3.5.4.2
   H2O + H+ + Adenine ⇌ NH3 + HYXN  (cytosol)
   Genes: ade [SMAR_RS01930]

12. Deoxyinosine:orthophosphate ribosyltransferase, EC 2.4.2.1, 2.4.2.4
   Phosphate + Deoxyinosine ⇌ HYXN + deoxyribose-1-phosphate  (cytosol)
   Genes: SMAR_RS02615

13. Hypoxanthine:oxygen oxidoreductase, EC 1.17.3.2
   H2O + O2 + HYXN → H2O2 + XAN  (cytosol)

14. Adenosine:phosphate alpha-D-ribosyltransferase, EC 2.4.2.1
   Phosphate + Adenosine ⇌ Adenine + Ribose 1-phosphate  (cytosol)
   Genes: SMAR_RS02615

15. ATP:AMP phosphotransferase, EC 2.7.4.3
   ATP + AMP + H+ ⇌ 2 ADP  (cytosol)
   Genes: SMAR_RS02010

16. 2'-Deoxyguanosine 5'-triphosphate:oxydized-thioredoxin 2'-oxidoreductase, EC 1.17.4.2
   GTP + trdrd → H2O + dGTP + trdox  (cytosol)
   Genes: SMAR_RS05600

17. ATP:dGDP phosphotransferase, EC 2.7.4.6
   ATP + dGDP ⇌ ADP + dGTP  (cytosol)
   Genes: ndk [SMAR_RS04265]

18. rxn04457
   5-Hydroxy-2-oxo-4-ureido-2,5-dihydro-1H-imidazole-5-carboxylate → CO2 + (R)-Allantoin  (cytosol)

19. ATP:GDP phosphotransferase, EC 2.7.4.6
   ATP + GDP ⇌ ADP + GTP  (cytosol)
   Genes: ndk [SMAR_RS04265]

20. ATP:IDP phosphotransferase, EC 2.7.4.6
   ATP + IDP ⇌ ADP + ITP  (cytosol)
   Genes: ndk [SMAR_RS04265]

21. ADPribose ribophosphohydrolase, EC 3.6.1.-, 3.6.1.13, 3.6.1.21
   H2O + ADPribose → AMP + 2 H+ + ribose-5-phosphate  (cytosol)
   Genes: SMAR_RS06225 and SMAR_RS06160

22. ATP:sulfate adenylyltransferase, EC 2.7.7.4
   ATP + Sulfate ⇌ PPi + APS  (cytosol)
   Genes: sat [SMAR_RS01700]

23. ATP:adenylylsulfate 3'-phosphotransferase, EC 2.7.1.25
   ATP + APS ⇌ ADP + 3-phosphoadenylylsulfate + H+  (cytosol)
   Genes: cysC [SMAR_RS01710]

24. ATP diphosphate-lyase (cyclizing; 3',5'-cyclic-AMP-forming), EC 4.6.1.1
   ATP → PPi + H+ + cAMP  (cytosol)
   Genes: cyaB [SMAR_RS06220] or cyaB [SMAR_RS06220]

25. ATP:dAMP phosphotransferase, EC 2.7.4.11, 2.7.4.3
   ATP + H+ + dAMP ⇌ ADP + dADP  (cytosol)
   Genes: SMAR_RS02010

26. ATP:dADP phosphotransferase, EC 2.7.4.6
   ATP + dADP ⇌ ADP + dATP  (cytosol)
   Genes: ndk [SMAR_RS04265]

27. ATP:adenosine 5'-phosphotransferase, EC 2.7.1.20, 2.7.1.74
   ATP + Adenosine ⇌ ADP + AMP + H+  (cytosol)
   Genes: SMAR_RS00035

28. ATP:carbamate phosphotransferase, EC 2.7.2.2
   ATP + CO2 + NH3 ⇌ ADP + 2 H+ + Carbamoylphosphate  (cytosol)
   Genes: arcC [SMAR_RS01180]

29. ATP:inosine 5'-phosphotransferase, EC 2.7.1.73
   ATP + Inosine ⇌ ADP + H+ + IMP  (cytosol)
   Genes: SMAR_RS00035

30. IMP 1,2-hydrolase (decyclizing), EC 2.1.2.3, 3.5.4.10
   H2O + IMP ⇌ FAICAR  (cytosol)
   Genes: SMAR_RS08470 [SMAR_RS07910]

31. 2'-Deoxyadenosine 5'-triphosphate:oxydized-thioredoxin 2'-oxidoreductase, EC 1.17.4.2
   ATP + trdrd → H2O + dATP + trdox  (cytosol)
   Genes: SMAR_RS05600

32. (S)-ureidoglycolate amidohydrolase (decarboxylating), EC 3.5.1.116, 3.5.3.19
   CO2 + 2 NH3 + Glyoxalate → H2O + 2 H+ + Ureidoglycolate  (cytosol)

33. Allantoate amidinohydrolase, EC 3.5.3.4
   Urea + Ureidoglycolate → H2O + Allantoate  (cytosol)

34. 5'-Phosphoribosylformylglycinamide:L-glutamine amido-ligase (ADP-forming), EC 6.3.5.3
   H2O + ATP + L-Glutamine + N-Formyl-GAR → ADP + Phosphate + L-Glutamate + H+ + 5'-Phosphoribosylformylglycinamidine  (cytosol)

35. 2-(Formamido)-N1-(5-phosphoribosyl)acetamidine cyclo-ligase (ADP-forming), EC 6.3.3.1
   ATP + 5'-Phosphoribosylformylglycinamidine → ADP + Phosphate + H+ + AIR  (cytosol)

36. 5-phosphoribosylamine:diphosphate phospho-alpha-D-ribosyltransferase (glutamate-amidating), EC 2.4.2.14
   H2O + L-Glutamine + PRPP → PPi + L-Glutamate + H+ + 5-Phosphoribosylamine  (cytosol)

37. 5-Phospho-D-ribosylamine:glycine ligase (ADP-forming), EC 6.3.4.13
   ATP + Glycine + 5-Phosphoribosylamine → ADP + Phosphate + H+ + GAR  (cytosol)